1689270.3 (emmamglass/ProbioticsAndWomensHealth): Vitamin B6 metabolism
Organism: Intestinimonas timonensis
7 reactions and 7 genes.
The model file names no subsystems; reactions are grouped by the subsystem or pathway that their identifiers have in BiGG, VMH, KEGG or MetaCyc, so a group may be only a fragment of its pathway.
Identifiers like ibu:IB211_03347 are KEGG genes, often of other species, which seem to stand in for this genome's matching genes.

- 4-(Phosphonooxy)-threonine + H2O → 4-Hydroxy-L-threonine + Phosphate in the cytosol. O-Phospho-4-hydroxy-L-threonine phospho-lyase (adding water) (EC 4.2.3.1), encoded by ibu:IB211_03347 or ibu:IB211_01586 or ton:TON_0166 or tpaf:A3L08_04545.
- 4-(Phosphonooxy)-threonine + 2-Oxoglutarate ⇌ 2-Oxo-3-hydroxy-4-phosphobutanoate + L-Glutamate in the cytosol. O-Phospho-4-hydroxy-L-threonine:2-oxoglutarate aminotransferase (EC 2.6.1.52), encoded by ibu:IB211_00384c.
- Pyridoxal + ATP ⇌ Pyridoxal phosphate + ADP + H+ in the cytosol. Rxnbwi-11.D (EC 2.7.1.35), encoded by ibu:IB211_02499.
- Pyridoxol + ATP ⇌ Pyridoxine phosphate + ADP + H+ in the cytosol. 2.7.1.35 (Plastidal) (EC 2.7.1.-), encoded by ibu:IB211_02499.
- PM + ATP ⇌ Pyridoxamine phosphate + ADP + H+ in the cytosol. 2.7.1.35 (Plastidal), encoded by ibu:IB211_02499.
- NAD + 4-(Phosphonooxy)-threonine ⇌ 2-Amino-3-oxo-4-phosphonooxybutyrate + NADH + H+ in the cytosol. NAD-dependent threonine 4-phosphate dehydrogenase (EC 1.1.1.262), encoded by rhj:HZY79_12550.
- H+ + 2-Amino-3-oxo-4-phosphonooxybutyrate → 3-Amino-2-oxopropyl phosphate + CO2 in the cytosol. rxn05116, encoded by rhj:HZY79_12550.

Genes: ibu:IB211_03347, ibu:IB211_01586, ton:TON_0166, tpaf:A3L08_04545, ibu:IB211_00384c, ibu:IB211_02499, rhj:HZY79_12550